Type V secretion system in Xanthomonas campestris pv. campestris ATCC 33913

Genome GCF_000007145.1 (Gammaproteobacteria); 4 of 4 orthologous groups present.

- FhaC, Two-partner (type Vb) secretion system  protein, HlyB/FhaC/ShlB/HecB family (COG2831): XCC_RS09335 (WP_011036965.1, 566 aa)
- TamB, Autotransporter translocation and assembly protein TamB (COG2911): XCC_RS21170 (WP_011039153.1, 1285 aa)
- Hia, Type Vc autotransporter adhesin, Ata/Hia family (COG5295): XCC_RS03405 (WP_011035898.1, 2351 aa)
- EstA, Secreted esterase EstA, contains T5SS autotransporter beta-barrel domain (COG5571): XCC_RS16335 (WP_011038255.1, 594 aa)
